A KEGG organism pathway
Organism: Kordia sp. SMS9 (Prokaryotes > Bacteria > Bacteroidota > Kordia)
The steps and any description are KEGG's general ones. This genome's genes are matched to them by orthology.

Reaction sequence 1 (genes listed for only part of it):
Step 1: L-Aspartate => Iminoaspartate. Reaction R00481 or R07410 or R07407. No gene is listed for this step.
Step 2: Iminoaspartate => Quinolinate. Reaction R04292. No gene is listed for this step.
Step 3: Quinolinate => Nicotinate D-ribonucleotide. Nicotinate D-ribonucleotide + Diphosphate + CO2 <=> Quinolinate + 5-Phospho-alpha-D-ribose 1-diphosphate (R03348, EC 2.4.2.19). Catalysed by nicotinate-nucleotide pyrophosphorylase (carboxylating): nadC (KORDIASMS9_03984).
Step 4: Nicotinate D-ribonucleotide <=> Deamino-NAD+. ATP + Nicotinate D-ribonucleotide <=> Diphosphate + Deamino-NAD+ (R03005, EC 2.7.7.18). Catalysed by nicotinate-nucleotide adenylyltransferase: nadD (KORDIASMS9_00919).
Step 5: Deamino-NAD+ => NAD+. ATP + Deamino-NAD+ + Ammonia <=> AMP + Diphosphate + NAD+ (R00189, EC 6.3.1.5). Catalysed by NAD+ synthase: nadE (KORDIASMS9_02012).

Further reactions:
  Nicotinate D-ribonucleotide => Nicotinate D-ribonucleoside. Nicotinate D-ribonucleotide + H2O <=> Nicotinate D-ribonucleoside + Orthophosphate (R03346, EC 3.1.3.5). Catalysed by 5'-nucleotidase: yfkN (KORDIASMS9_03217), KORDIASMS9_03254; 5'/3'-nucleotidase: surE (KORDIASMS9_00471).
  Nicotinate D-ribonucleoside <=> Nicotinate. Nicotinate D-ribonucleoside + Orthophosphate <=> Nicotinate + alpha-D-Ribose 1-phosphate + H+ (R02295, EC 2.4.2.1). Catalysed by purine-nucleoside phosphorylase: punA (KORDIASMS9_00557); purine-nucleoside phosphorylase: deoD (KORDIASMS9_03263).
  Nicotinamide D-ribonucleotide <=> NAD+. ATP + Nicotinamide D-ribonucleotide <=> Diphosphate + NAD+ (R00137, EC 2.7.7.18). Catalysed by nicotinate-nucleotide adenylyltransferase: nadD.
  NAD+ => NADP+. ATP + NAD+ <=> ADP + NADP+ (R00104, EC 2.7.1.23). Catalysed by NAD+ kinase: nadK (KORDIASMS9_01768).
  NAD+ => Nicotinamide. NAD+ + Histone N6-acetyl-L-lysine + H2O <=> Nicotinamide + Histone-L-lysine + O-Acetyl-ADP-ribose + H+ (R10633, EC 2.3.1.286). Catalysed by NAD-dependent protein deacetylase/lipoamidase: cobB (KORDIASMS9_03997).
  NAD+ => Nicotinamide. NAD+ + Protein N6-acetyl-L-lysine + H2O <=> Nicotinamide + Protein lysine + O-Acetyl-ADP-ribose + H+ (R10634, EC 2.3.1.286). Catalysed by NAD-dependent protein deacetylase/lipoamidase: cobB.
  Nicotinamide D-ribonucleotide <=> Nicotinamide. Nicotinamide D-ribonucleotide + Diphosphate <=> Nicotinamide + 5-Phospho-alpha-D-ribose 1-diphosphate (R01271, EC 2.4.2.12). Catalysed by nicotinamide phosphoribosyltransferase: KORDIASMS9_00958.
  Nicotinamide D-ribonucleotide => Nicotinamide-beta-riboside. Nicotinamide D-ribonucleotide + H2O <=> Nicotinamide-beta-riboside + Orthophosphate (R02323, EC 3.1.3.5). Catalysed by 5'-nucleotidase: yfkN, KORDIASMS9_03254; 5'/3'-nucleotidase: surE.
  Nicotinamide-beta-riboside <=> Nicotinamide. Nicotinamide-beta-riboside + Orthophosphate <=> Nicotinamide + alpha-D-Ribose 1-phosphate (R02294, EC 2.4.2.1). Catalysed by purine-nucleoside phosphorylase: punA; purine-nucleoside phosphorylase: deoD.

This pathway is Nicotinate and nicotinamide metabolism - Kordia sp. SMS9.
KEGG pathway kos00760
Class: Metabolism > Metabolism of cofactors and vitamins
